DUMP biosynthesis in Pantoea rodasii

Class: Pyrimidine metabolism. Proteins placed by automatic annotation (unreviewed entries).

Sub-pathway: dUMP from dCTP (dUTP route)
Step 1 of 2: dCTP deaminase (EC 3.5.4.13). Genes: dcd (PRCB_07025, A0A2M9WG23)
  dCTP + H2O + H(+) = dUTP + NH4(+) [RHEA:22680]
Step 2 of 2: dUTP diphosphatase (EC 3.6.1.23). Genes: dut (PRCB_12620, A0A2M9WCE6)
  dUTP + H2O = dUMP + diphosphate + H(+) [RHEA:10248]
